Protein biosynthesis > aminoacyl-tRNA synthetase activities > glycine-tRNA ligase
Vaccinium macrocarpon, MapMan bin assignment (PLAZA 5.0)

Identifier: 17.2.9
Parent bin: Protein biosynthesis > aminoacyl-tRNA synthetase activities

Genes assigned to this bin (2):
- vmacro16759
- vmacro19189
